A KEGG organism pathway
Organism: Tessaracoccus flavescens (Prokaryotes > Bacteria > Actinomycetota > Tessaracoccus)
Projected from a reference pathway through KEGG orthologs, so not all of it need apply to this organism.

Genes
BW733_03085: hypothetical protein [K01190; EC 3.2.1.23]
BW733_08060: hypothetical protein [K01190; EC 3.2.1.23]
BW733_08065: hypothetical protein [K12373; EC 3.2.1.52]
BW733_08025: hypothetical protein [K01206; EC 3.2.1.51]
BW733_08055: glycosyl hydrolase [K15923; EC 3.2.1.51]

Name of this pathway: Other glycan degradation - Tessaracoccus flavescens
KEGG pathway tfa00511
Class: Metabolism > Glycan biosynthesis and metabolism
